Galactose metabolism in Haemophilus paraphrohaemolyticus CCUG 3718
Subsystem of AGORA2 Haemophilus paraphrohaemolyticus CCUG 3718, a genome-scale metabolic model of Haemophilus paraphrohaemolyticus CCUG 3718, version 2.01. It holds 5 reactions and 5 genes.
Reactions are grouped by the subsystem they have in other AGORA2 strains.

reaction | equation | compartment | EC | gene rule | PMID
UTP-Glucose-1-Phosphate Uridylyltransferase | D-Glucose 1-phosphate + proton + UTP ⇌ Diphosphate + UDPglucose | cytoplasm | 2.7.7.9 | B0184_RS07610 | -
UDPglucose 4-Epimerase | UDPglucose ⇌ UDP-D-galactose(2-) | cytoplasm | 5.1.3.2 | B0184_RS05340 | -
Galactose-1-Phosphate Uridylyltransferase | D-galactopyranose 1-phosphate + proton + UTP ⇌ Diphosphate + UDP-D-galactose(2-) | cytoplasm | 2.7.7.10, 2.7.7.64 | B0184_RS06400 | -
b-galactosidase | Water + Lactose → D-Galactose + D-glucose | cytoplasm | 3.2.1.23 | B0184_RS06415 | -
Galactokinase | ATP + D-Galactose → ADP + D-galactopyranose 1-phosphate + proton | cytoplasm | 2.7.1.6 | B0184_RS06405 | -

Genes: B0184_RS06405, B0184_RS06400, B0184_RS07610, B0184_RS06415, B0184_RS05340